Lipoic acid metabolism - Brucella ceti TE28753-12
KEGG pathway bcee00785
Organism: Brucella ceti TE28753-12 (Prokaryotes > Bacteria > Alphaproteobacteria > Brucella)
Genes are placed on KEGG's reference pathway by orthology. The organism may not use every step.
Only part of this genome's gene assignments is listed here.
Class: Metabolism > Metabolism of cofactors and vitamins

## Pyruvate oxidation, pyruvate => acetyl-CoA (module M00307, complete in this genome)
(1) Pyruvate + Thiamin diphosphate => 2-(alpha-Hydroxyethyl)thiamine diphosphate. Pyruvate + Thiamin diphosphate <=> 2-(alpha-Hydroxyethyl)thiamine diphosphate + CO2 (R00014, EC 1.2.4.1). Catalysed by pyruvate dehydrogenase E1 component subunit alpha: V568_100951; pyruvate dehydrogenase E1 component subunit beta: V568_100952.
(2) 2-(alpha-Hydroxyethyl)thiamine diphosphate + Enzyme N6-(lipoyl)lysine <=> [Dihydrolipoyllysine-residue acetyltransferase] S-acetyldihydrolipoyllysine + Thiamin diphosphate (R03270, EC 1.2.4.1). Catalysed by pyruvate dehydrogenase E1 component subunit alpha: V568_100951; pyruvate dehydrogenase E1 component subunit beta: V568_100952.
(3) [Dihydrolipoyllysine-residue acetyltransferase] S-acetyldihydrolipoyllysine => Acetyl-CoA + Enzyme N6-(dihydrolipoyl)lysine. Acetyl-CoA + Enzyme N6-(dihydrolipoyl)lysine <=> CoA + [Dihydrolipoyllysine-residue acetyltransferase] S-acetyldihydrolipoyllysine (R02569, EC 2.3.1.12). Catalysed by pyruvate dehydrogenase E2 component (dihydrolipoyllysine-residue acetyltransferase): V568_200065.
Alternative to steps 1-3: Pyruvate => Acetyl-CoA. Pyruvate + CoA + NAD+ <=> Acetyl-CoA + CO2 + NADH + H+ (R00209, EC 1.2.1.104). Catalysed by pyruvate dehydrogenase E1 component subunit alpha: V568_100951; pyruvate dehydrogenase E1 component subunit beta: V568_100952; dihydrolipoyl dehydrogenase: V568_100149; pyruvate dehydrogenase E2 component (dihydrolipoyllysine-residue acetyltransferase): V568_200065.
(4) Enzyme N6-(dihydrolipoyl)lysine <=> Enzyme N6-(lipoyl)lysine. Enzyme N6-(dihydrolipoyl)lysine + NAD+ <=> Enzyme N6-(lipoyl)lysine + NADH + H+ (R07618, EC 1.8.1.4). Catalysed by dihydrolipoyl dehydrogenase: V568_100149.

## Lipoic acid biosynthesis, plants and bacteria, octanoyl-ACP => dihydrolipoyl-E2/H (module M00881, complete in this genome)
(1) Octanoyl-[acp] => [Lipoyl-carrier protein E2]-N6-octanoyl-L-lysine. Octanoyl-[acp] + Lipoyl-carrier protein E2 <=> [Lipoyl-carrier protein E2]-N6-octanoyl-L-lysine + Acyl-carrier protein (R12427, EC 2.3.1.181). Catalysed by lipoyl(octanoyl) transferase: V568_200756.
(2) [Lipoyl-carrier protein E2]-N6-octanoyl-L-lysine => Enzyme N6-(dihydrolipoyl)lysine. [Lipoyl-carrier protein E2]-N6-octanoyl-L-lysine + [Fe-S] cluster scaffold protein carrying a [4Fe-4S]2+ cluster + 2 S-Adenosyl-L-methionine + 2 Reduced [2Fe-2S] ferredoxin + 8 H+ <=> Enzyme N6-(dihydrolipoyl)lysine + [Fe-S] cluster scaffold protein + 2 Hydrogen sulfide + 4 Fe2+ + 2 L-Methionine + 2 5'-Deoxyadenosine + 2 Oxidized [2Fe-2S] ferredoxin (R12423, EC 2.8.1.8). Catalysed by lipoyl synthase: V568_100958.
(3) From the substrate of step 1: Octanoyl-[acp] => [Glycine cleavage system H]-N6-octanoyl-L-lysine. Octanoyl-[acp] + Glycine cleavage system H <=> [Glycine cleavage system H]-N6-octanoyl-L-lysine + Acyl-carrier protein (R12428, EC 2.3.1.181). Catalysed by lipoyl(octanoyl) transferase: V568_200756.
(4) [Glycine cleavage system H]-N6-octanoyl-L-lysine => Dihydrolipoylprotein. [Glycine cleavage system H]-N6-octanoyl-L-lysine + [Fe-S] cluster scaffold protein carrying a [4Fe-4S]2+ cluster + 2 S-Adenosyl-L-methionine + 2 Reduced [2Fe-2S] ferredoxin + 8 H+ <=> Dihydrolipoylprotein + [Fe-S] cluster scaffold protein + 2 Hydrogen sulfide + 4 Fe2+ + 2 L-Methionine + 2 5'-Deoxyadenosine + 2 Oxidized [2Fe-2S] ferredoxin (R12424, EC 2.8.1.8). Catalysed by lipoyl synthase: V568_100958.

## Glycine cleavage system (module M00621, complete in this genome)
(1) Glycine + Lipoylprotein <=> [Protein]-S8-aminomethyldihydrolipoyllysine + CO2 (R03425, EC 1.4.4.2). Catalysed by glycine cleavage system P protein (glycine dehydrogenase): V568_200619.
(2) [Protein]-S8-aminomethyldihydrolipoyllysine + Tetrahydrofolate <=> Dihydrolipoylprotein + 5,10-Methylenetetrahydrofolate + Ammonia (R04125, EC 2.1.2.10). Catalysed by glycine cleavage system T protein (aminomethyltransferase): V568_200617.
(3) Dihydrolipoylprotein <=> Lipoylprotein. Dihydrolipoylprotein + NAD+ <=> Lipoylprotein + NADH + H+ (R03815, EC 1.8.1.4). Catalysed by dihydrolipoyl dehydrogenase: V568_100149.
(4) From the substrate of step 2: Glycine + Tetrahydrofolate => Ammonia + 5,10-Methylenetetrahydrofolate. Glycine + Tetrahydrofolate + NAD+ <=> 5,10-Methylenetetrahydrofolate + Ammonia + CO2 + NADH + H+ (R01221, EC 1.4.1.27). Catalysed by glycine cleavage system P protein (glycine dehydrogenase): V568_200619; dihydrolipoyl dehydrogenase: V568_100149; glycine cleavage system T protein (aminomethyltransferase): V568_200617; glycine cleavage system H protein: gcvH (V568_200618).

## Further reactions
2-Oxoglutarate + Thiamin diphosphate => 3-Carboxy-1-hydroxypropyl-ThPP. 2-Oxoglutarate + Thiamin diphosphate <=> 3-Carboxy-1-hydroxypropyl-ThPP + CO2 (R00621, EC 1.2.4.2). Catalysed by 2-oxoglutarate dehydrogenase E1 component: V568_100144.
3-Carboxy-1-hydroxypropyl-ThPP + Enzyme N6-(lipoyl)lysine <=> [Dihydrolipoyllysine-residue succinyltransferase] S-succinyldihydrolipoyllysine + Thiamin diphosphate (R03316, EC 1.2.4.2). Catalysed by 2-oxoglutarate dehydrogenase E1 component: V568_100144.
Links Thiamin diphosphate + 3-Methyl-2-oxobutanoic acid and 2-Methyl-1-hydroxypropyl-ThPP. 3-Methyl-2-oxobutanoic acid + Thiamin diphosphate <=> 2-Methyl-1-hydroxypropyl-ThPP + CO2 (R07599, EC 1.2.4.4). Catalysed by 2-oxoisovalerate dehydrogenase E1 component subunit alpha: V568_200836; 2-oxoisovalerate dehydrogenase E1 component subunit beta: V568_200835; 2-oxoisovalerate dehydrogenase E1 component: V568_200067.
Links 2-Methyl-1-hydroxypropyl-ThPP + Enzyme N6-(lipoyl)lysine and Thiamin diphosphate + [Dihydrolipoyllysine-residue (2-methylpropanoyl)transferase] S-(2-methylpropanoyl)dihydrolipoyllysine. 2-Methyl-1-hydroxypropyl-ThPP + Enzyme N6-(lipoyl)lysine <=> [Dihydrolipoyllysine-residue (2-methylpropanoyl)transferase] S-(2-methylpropanoyl)dihydrolipoyllysine + Thiamin diphosphate (R07600, EC 1.2.4.4). Catalysed by 2-oxoisovalerate dehydrogenase E1 component subunit alpha: V568_200836; 2-oxoisovalerate dehydrogenase E1 component subunit beta: V568_200835; 2-oxoisovalerate dehydrogenase E1 component: V568_200067.
Links Thiamin diphosphate + 4-Methyl-2-oxopentanoate and 3-Methyl-1-hydroxybutyl-ThPP. 4-Methyl-2-oxopentanoate + Thiamin diphosphate <=> 3-Methyl-1-hydroxybutyl-ThPP + CO2 (R07601, EC 1.2.4.4). Catalysed by 2-oxoisovalerate dehydrogenase E1 component subunit alpha: V568_200836; 2-oxoisovalerate dehydrogenase E1 component subunit beta: V568_200835; 2-oxoisovalerate dehydrogenase E1 component: V568_200067.
Links 3-Methyl-1-hydroxybutyl-ThPP + Enzyme N6-(lipoyl)lysine and Thiamin diphosphate + [Dihydrolipoyllysine-residue (2-methylpropanoyl)transferase] S-(3-methylbutanoyl)dihydrolipoyllysine. 3-Methyl-1-hydroxybutyl-ThPP + Enzyme N6-(lipoyl)lysine <=> [Dihydrolipoyllysine-residue (2-methylpropanoyl)transferase] S-(3-methylbutanoyl)dihydrolipoyllysine + Thiamin diphosphate (R07602, EC 1.2.4.4). Catalysed by 2-oxoisovalerate dehydrogenase E1 component subunit alpha: V568_200836; 2-oxoisovalerate dehydrogenase E1 component subunit beta: V568_200835; 2-oxoisovalerate dehydrogenase E1 component: V568_200067.
Links Thiamin diphosphate + (S)-3-Methyl-2-oxopentanoic acid and 2-Methyl-1-hydroxybutyl-ThPP. (S)-3-Methyl-2-oxopentanoic acid + Thiamin diphosphate <=> 2-Methyl-1-hydroxybutyl-ThPP + CO2 (R07603, EC 1.2.4.4). Catalysed by 2-oxoisovalerate dehydrogenase E1 component subunit alpha: V568_200836; 2-oxoisovalerate dehydrogenase E1 component subunit beta: V568_200835; 2-oxoisovalerate dehydrogenase E1 component: V568_200067.
Links 2-Methyl-1-hydroxybutyl-ThPP + Enzyme N6-(lipoyl)lysine and Thiamin diphosphate + [Dihydrolipoyllysine-residue (2-methylpropanoyl)transferase] S-(2-methylbutanoyl)dihydrolipoyllysine. 2-Methyl-1-hydroxybutyl-ThPP + Enzyme N6-(lipoyl)lysine <=> [Dihydrolipoyllysine-residue (2-methylpropanoyl)transferase] S-(2-methylbutanoyl)dihydrolipoyllysine + Thiamin diphosphate (R07604, EC 1.2.4.4). Catalysed by 2-oxoisovalerate dehydrogenase E1 component subunit alpha: V568_200836; 2-oxoisovalerate dehydrogenase E1 component subunit beta: V568_200835; 2-oxoisovalerate dehydrogenase E1 component: V568_200067.
[Dihydrolipoyllysine-residue succinyltransferase] S-glutaryldihydrolipoyllysine => Enzyme N6-(dihydrolipoyl)lysine + Glutaryl-CoA. Glutaryl-CoA + Enzyme N6-(dihydrolipoyl)lysine <=> CoA + [Dihydrolipoyllysine-residue succinyltransferase] S-glutaryldihydrolipoyllysine (R02571, EC 2.3.1.61). Catalysed by 2-oxoglutarate dehydrogenase E2 component (dihydrolipoamide succinyltransferase): V568_100145.
[Dihydrolipoyllysine-residue succinyltransferase] S-succinyldihydrolipoyllysine => Succinyl-CoA + Enzyme N6-(dihydrolipoyl)lysine. Succinyl-CoA + Enzyme N6-(dihydrolipoyl)lysine <=> CoA + [Dihydrolipoyllysine-residue succinyltransferase] S-succinyldihydrolipoyllysine (R02570, EC 2.3.1.61). Catalysed by 2-oxoglutarate dehydrogenase E2 component (dihydrolipoamide succinyltransferase): V568_100145.

## Modules complete in this genome
Glycine cleavage system (M00621)
Pyruvate oxidation, pyruvate => acetyl-CoA (M00307)
Lipoic acid biosynthesis, plants and bacteria, octanoyl-ACP => dihydrolipoyl-E2/H (M00881)
